Organism: Prunus persica
Source: PlantRegMap (part 5 of 5)
Method: promoter scan with the factor's binding motif, no further support

Genes with the motif in their promoter, continued:
Prupe.5G240800 Prupe.8G251900 Prupe.1G118100 Prupe.6G307700 Prupe.5G012800 Prupe.2G312000 Prupe.6G199800 Prupe.2G186000 Prupe.1G486900 Prupe.3G031900 Prupe.1G485100 Prupe.7G101800 Prupe.1G188000 Prupe.2G065900 Prupe.1G420400 Prupe.6G109000 Prupe.2G050100 Prupe.5G034700 Prupe.2G145700 Prupe.8G243900 Prupe.1G399500 Prupe.8G031000 Prupe.4G063100 Prupe.1G433500 Prupe.8G128100
Prupe.1G511500 Prupe.5G228500 Prupe.2G291200 Prupe.7G252200 Prupe.6G177500 Prupe.8G247700 Prupe.4G086400 Prupe.1G390300 Prupe.5G222000 Prupe.7G074600 Prupe.8G019400 Prupe.6G028800 Prupe.4G186200 Prupe.8G047600 Prupe.5G127000 Prupe.1G483700 Prupe.4G250100 Prupe.3G193400 Prupe.8G151300 Prupe.1G455600 Prupe.4G123500 Prupe.1G471800 Prupe.6G112700 Prupe.1G311500 Prupe.2G049700
Prupe.2G220700 Prupe.4G243600 Prupe.7G068300 Prupe.3G265900 Prupe.5G051700 Prupe.8G016800 Prupe.2G248400 Prupe.8G001600 Prupe.7G087500 Prupe.6G186100 Prupe.7G168400 Prupe.3G130000 Prupe.5G172500 Prupe.5G033900 Prupe.4G083100 Prupe.1G254600 Prupe.7G062400 Prupe.2G252800 Prupe.7G214900 Prupe.1G438700 Prupe.4G213600 Prupe.6G298300 Prupe.2G125400 Prupe.8G264500 Prupe.1G482800
Prupe.1G583300 Prupe.4G230800 Prupe.4G015400 Prupe.8G056200 Prupe.2G013200 Prupe.1G193300 Prupe.3G258000 Prupe.8G006500 Prupe.6G086800 Prupe.1G314300 Prupe.7G047000 Prupe.8G192600 Prupe.4G240000 Prupe.8G170200 Prupe.1G143900 Prupe.1G382400 Prupe.6G007900 Prupe.1G513500 Prupe.7G151200 Prupe.7G148600 Prupe.1G261700 Prupe.5G224800 Prupe.3G013300 Prupe.1G414100 Prupe.8G035700
Prupe.7G214800 Prupe.3G063100 Prupe.6G261800 Prupe.1G442300 Prupe.7G076500 Prupe.7G042500 Prupe.5G176600 Prupe.4G120600 Prupe.3G129900 Prupe.1G195700 Prupe.1G037700 Prupe.7G062900 Prupe.1G023000 Prupe.6G170900 Prupe.5G003700 Prupe.4G084900 Prupe.2G009800 Prupe.3G277500 Prupe.5G194900 Prupe.3G065700 Prupe.8G172000 Prupe.1G112300 Prupe.7G085800 Prupe.8G173300 Prupe.3G077000
Prupe.8G226200 Prupe.2G058100 Prupe.1G553300 Prupe.1G020300 Prupe.1G450900 Prupe.4G137700 Prupe.3G237000 Prupe.2G152700 Prupe.4G220800 Prupe.3G227400 Prupe.8G268700 Prupe.6G123200 Prupe.6G109800 Prupe.6G022200 Prupe.5G111500 Prupe.1G076800 Prupe.5G153800 Prupe.1G541500 Prupe.1G287700 Prupe.4G084400 Prupe.8G172900 Prupe.5G007400 Prupe.2G158700 Prupe.2G127600 Prupe.8G146400
Prupe.4G010700 Prupe.4G026900 Prupe.4G049000 Prupe.1G458200 Prupe.2G241600 Prupe.6G036100 Prupe.3G164400 Prupe.3G032700 Prupe.2G054300 Prupe.8G056700 Prupe.7G105300 Prupe.3G024200 Prupe.3G030900 Prupe.3G082200 Prupe.4G286800 Prupe.7G221300 Prupe.5G237900 Prupe.8G103800 Prupe.8G116200 Prupe.3G258300 Prupe.7G077000 Prupe.3G305600 Prupe.6G049700 Prupe.7G020800 Prupe.3G105100
Prupe.1G513600 Prupe.6G292200 Prupe.1G330500 Prupe.5G129300 Prupe.6G267800 Prupe.2G193700 Prupe.3G165200 Prupe.2G224900 Prupe.6G090500 Prupe.8G069400 Prupe.6G331200 Prupe.8G202300 Prupe.4G066600 Prupe.1G149400 Prupe.6G297500 Prupe.4G129100 Prupe.1G339500 Prupe.6G007800 Prupe.1G527200 Prupe.6G125600 Prupe.4G128100 Prupe.7G179500 Prupe.8G069100 Prupe.1G334800 Prupe.3G087700
Prupe.3G307900 Prupe.2G108000 Prupe.1G283800 Prupe.5G090300 Prupe.1G124700 Prupe.1G511300 Prupe.6G207200 Prupe.7G195400 Prupe.3G113100 Prupe.6G121200 Prupe.1G027700 Prupe.7G023800 Prupe.1G369300 Prupe.3G080600 Prupe.2G265300 Prupe.1G184800 Prupe.1G450400 Prupe.5G215000 Prupe.6G096600 Prupe.1G481700 Prupe.1G422400 Prupe.4G208300 Prupe.1G134700 Prupe.5G159000 Prupe.3G154000
Prupe.8G200100 Prupe.2G144400 Prupe.2G268000 Prupe.3G210600 Prupe.6G159100 Prupe.1G409800 Prupe.4G026200 Prupe.1G104300 Prupe.1G389400 Prupe.4G207700 Prupe.1G452300 Prupe.2G178200 Prupe.7G004000 Prupe.1G374200 Prupe.2G091100 Prupe.8G230500 Prupe.8G108200 Prupe.5G198400 Prupe.8G054200 Prupe.1G170400 Prupe.1G427200 Prupe.1G029200 Prupe.3G192100 Prupe.6G115000 Prupe.7G226400
Prupe.5G000600 Prupe.3G160800 Prupe.7G028300 Prupe.6G176400 Prupe.6G172200 Prupe.3G117300 Prupe.7G009200 Prupe.2G042900 Prupe.7G168800 Prupe.3G240100 Prupe.3G171500 Prupe.2G252500 Prupe.1G145500 Prupe.1G070500 Prupe.1G258900 Prupe.1G285600 Prupe.2G012300 Prupe.6G139200 Prupe.2G016100 Prupe.8G223200 Prupe.2G224200 Prupe.7G218900 Prupe.2G144100 Prupe.7G144900 Prupe.3G247000
Prupe.6G221100 Prupe.1G319800 Prupe.7G004500 Prupe.1G102000 Prupe.5G174900 Prupe.1G386300 Prupe.6G177900 Prupe.5G210100 Prupe.6G343700 Prupe.1G484700 Prupe.I001900 Prupe.2G010700 Prupe.5G041500 Prupe.4G197800 Prupe.6G066700 Prupe.1G212200 Prupe.2G052800 Prupe.6G271800 Prupe.5G027400 Prupe.6G217600 Prupe.2G046300 Prupe.1G544100 Prupe.1G221700 Prupe.1G007700 Prupe.1G540000
Prupe.1G194100 Prupe.3G033000 Prupe.1G021200 Prupe.3G038900 Prupe.4G271000 Prupe.1G584000 Prupe.1G463300 Prupe.1G065800 Prupe.6G244400 Prupe.6G070000 Prupe.1G359000 Prupe.8G016200 Prupe.2G067800 Prupe.2G122600 Prupe.1G464600 Prupe.6G078000 Prupe.2G216800 Prupe.2G292600 Prupe.1G432600 Prupe.8G178400 Prupe.7G162700 Prupe.6G110100 Prupe.3G085500 Prupe.6G300300 Prupe.1G557400
Prupe.8G063700 Prupe.6G259800 Prupe.1G001800 Prupe.2G181700 Prupe.2G132200 Prupe.1G343000 Prupe.8G138900 Prupe.3G158300 Prupe.8G260500 Prupe.4G048500 Prupe.5G048900 Prupe.8G023800 Prupe.3G234200 Prupe.3G281000 Prupe.2G322700 Prupe.6G364500 Prupe.3G141700 Prupe.5G233800 Prupe.1G573900 Prupe.4G171400 Prupe.1G343900 Prupe.5G024500 Prupe.8G070800 Prupe.8G034200 Prupe.2G159600
Prupe.2G231700 Prupe.1G555600 Prupe.3G215300 Prupe.2G119700 Prupe.4G222700 Prupe.7G236700 Prupe.7G023400 Prupe.5G046400 Prupe.7G050400 Prupe.6G152900 Prupe.6G122400 Prupe.2G206400 Prupe.7G022400 Prupe.2G018100 Prupe.4G028500 Prupe.6G336900 Prupe.8G119100 Prupe.3G202300 Prupe.7G113300 Prupe.2G268500 Prupe.7G183700 Prupe.5G072600 Prupe.2G250600 Prupe.1G583200 Prupe.6G102000
Prupe.4G058000 Prupe.6G228200 Prupe.8G245000 Prupe.1G493900 Prupe.8G103400 Prupe.7G249300 Prupe.5G086400 Prupe.7G234800 Prupe.4G203100 Prupe.7G010400 Prupe.1G397400 Prupe.3G289800 Prupe.3G234900 Prupe.2G013700 Prupe.2G309900 Prupe.3G255200 Prupe.5G125800 Prupe.1G184200 Prupe.8G199800 Prupe.7G213800 Prupe.4G288200 Prupe.8G127800 Prupe.6G338500 Prupe.1G333400 Prupe.6G299400
Prupe.1G573300 Prupe.5G137400 Prupe.1G444800 Prupe.6G065600 Prupe.1G549900 Prupe.8G008800 Prupe.3G103300 Prupe.5G009400 Prupe.5G049200 Prupe.6G136800 Prupe.6G200800 Prupe.7G217300 Prupe.6G036500 Prupe.2G046500 Prupe.7G232100 Prupe.1G414700 Prupe.8G014200 Prupe.2G180100 Prupe.2G116700 Prupe.1G214100 Prupe.8G198800 Prupe.1G032300 Prupe.4G258900 Prupe.1G408600 Prupe.7G074700
Prupe.2G185100 Prupe.7G160000 Prupe.6G249900 Prupe.7G080300 Prupe.1G216600 Prupe.4G242000 Prupe.8G127100 Prupe.3G097200 Prupe.3G250100 Prupe.3G231900 Prupe.5G147100 Prupe.5G064900 Prupe.6G019700 Prupe.1G030500 Prupe.8G215400 Prupe.1G308100 Prupe.2G260800 Prupe.1G326900 Prupe.2G308300 Prupe.2G087500 Prupe.5G183400 Prupe.7G213600 Prupe.8G190200 Prupe.4G193200 Prupe.2G068400
Prupe.1G481400 Prupe.3G091100 Prupe.5G197300 Prupe.8G271400 Prupe.3G131800 Prupe.8G020700 Prupe.5G203200 Prupe.8G058800 Prupe.2G036500 Prupe.3G089200 Prupe.6G069400 Prupe.2G289300 Prupe.1G081000 Prupe.1G288500 Prupe.2G148100 Prupe.2G071700 Prupe.5G169400 Prupe.5G098200 Prupe.1G208900 Prupe.1G395200 Prupe.4G178900 Prupe.5G034000 Prupe.3G018700 Prupe.2G131300 Prupe.6G096400
Prupe.2G157700 Prupe.1G412000 Prupe.4G247500 Prupe.6G364200 Prupe.3G114500 Prupe.1G283900 Prupe.4G263400 Prupe.1G473800 Prupe.8G062800 Prupe.I004500 Prupe.3G209500 Prupe.1G547200 Prupe.5G115500 Prupe.2G073700 Prupe.2G099300 Prupe.2G256900 Prupe.3G135800 Prupe.8G206000 Prupe.1G329500 Prupe.1G266800 Prupe.2G033600 Prupe.5G179400 Prupe.3G002700 Prupe.7G117600 Prupe.1G309200
Prupe.4G204300 Prupe.7G200500 Prupe.6G169700 Prupe.5G088300 Prupe.5G114600 Prupe.3G185400 Prupe.3G228800 Prupe.1G396200 Prupe.8G241000 Prupe.1G060200 Prupe.6G137100 Prupe.5G111100 Prupe.8G059200 Prupe.2G238200 Prupe.1G399200 Prupe.1G221400 Prupe.6G186000 Prupe.7G216900 Prupe.4G286400 Prupe.2G291600 Prupe.1G503200 Prupe.6G004500 Prupe.7G025200 Prupe.4G128800 Prupe.1G116900
Prupe.6G103900 Prupe.8G101100 Prupe.3G022400 Prupe.3G145600 Prupe.6G077500 Prupe.4G222200 Prupe.1G298800 Prupe.1G487300 Prupe.1G280900 Prupe.8G015700 Prupe.4G040700 Prupe.6G258700 Prupe.7G216600 Prupe.1G112600 Prupe.1G562700 Prupe.3G217900 Prupe.2G014400 Prupe.7G192900 Prupe.1G199800 Prupe.3G210000 Prupe.4G121700 Prupe.2G024500 Prupe.1G543100 Prupe.3G058600 Prupe.1G062500
Prupe.6G063000 Prupe.6G039800 Prupe.3G077500 Prupe.5G218300 Prupe.2G275700 Prupe.3G108600 Prupe.3G014900 Prupe.1G458100 Prupe.1G464200 Prupe.4G010500 Prupe.3G157800 Prupe.4G027400 Prupe.4G215900 Prupe.3G142600 Prupe.1G056500 Prupe.2G089400 Prupe.1G090500 Prupe.2G249300 Prupe.5G235900 Prupe.1G582900 Prupe.1G106200 Prupe.8G270000 Prupe.5G063500 Prupe.7G129300 Prupe.4G176800
Prupe.6G055800 Prupe.8G228200 Prupe.1G202100 Prupe.1G139600 Prupe.1G530500 Prupe.5G181100 Prupe.2G142400 Prupe.1G062400 Prupe.3G103000 Prupe.3G126000 Prupe.5G144900 Prupe.8G220700 Prupe.1G063100 Prupe.3G106100 Prupe.8G267300 Prupe.3G069600 Prupe.6G288300 Prupe.2G233300 Prupe.4G071500 Prupe.6G055600 Prupe.3G058000 Prupe.5G211500 Prupe.1G543300 Prupe.6G111700 Prupe.6G085400
Prupe.1G235400 Prupe.8G046300 Prupe.1G011900 Prupe.7G018800 Prupe.1G445600 Prupe.8G054800 Prupe.5G120200 Prupe.6G039100 Prupe.6G076400 Prupe.1G263800 Prupe.8G211900 Prupe.2G240600 Prupe.2G148400 Prupe.5G154600 Prupe.1G435100 Prupe.1G083700 Prupe.6G115900 Prupe.1G296500 Prupe.4G221800 Prupe.7G251600 Prupe.2G183000 Prupe.8G115300 Prupe.1G224100 Prupe.5G084400 Prupe.5G235100
Prupe.5G220900 Prupe.8G146800 Prupe.6G072800 Prupe.3G015200 Prupe.3G121700 Prupe.3G085300 Prupe.3G260900 Prupe.1G320400 Prupe.7G162300 Prupe.4G071200 Prupe.2G046600 Prupe.1G566600 Prupe.2G055200 Prupe.4G079300 Prupe.6G033100 Prupe.1G439400 Prupe.1G567500 Prupe.1G340800 Prupe.8G107700 Prupe.7G261700 Prupe.1G464100 Prupe.5G240200 Prupe.7G079900 Prupe.4G241200 Prupe.4G004500
Prupe.6G116500 Prupe.1G529300 Prupe.1G071800 Prupe.7G066700 Prupe.1G379000 Prupe.5G132600 Prupe.7G215000 Prupe.5G222500 Prupe.8G165100 Prupe.2G256600 Prupe.5G217400 Prupe.5G028700 Prupe.1G153600 Prupe.7G078700 Prupe.2G101100 Prupe.6G098100 Prupe.3G067100 Prupe.8G001900 Prupe.5G190000 Prupe.5G242000 Prupe.5G107600 Prupe.2G141400 Prupe.6G124100 Prupe.4G093800 Prupe.6G245300
Prupe.1G410100 Prupe.7G121800 Prupe.6G011800 Prupe.1G072900 Prupe.3G089400 Prupe.2G153300 Prupe.5G140400 Prupe.5G109200 Prupe.1G273600 Prupe.8G263200 Prupe.1G533400 Prupe.1G113000 Prupe.7G054300 Prupe.5G002800 Prupe.2G078900 Prupe.1G433600 Prupe.7G095200 Prupe.6G096300 Prupe.1G480200 Prupe.7G146600 Prupe.1G528600 Prupe.6G091600 Prupe.1G320700 Prupe.1G315300 Prupe.6G120100
Prupe.6G040000 Prupe.3G222000 Prupe.5G203700 Prupe.1G492700 Prupe.2G086600 Prupe.8G134300 Prupe.6G287700 Prupe.6G091000 Prupe.4G003400 Prupe.8G270400 Prupe.4G190700 Prupe.2G296700 Prupe.2G325600 Prupe.1G063700 Prupe.7G140700 Prupe.2G146400 Prupe.8G163700 Prupe.7G082300 Prupe.6G028500 Prupe.3G155800 Prupe.8G062100 Prupe.4G006200 Prupe.4G194100 Prupe.3G266500 Prupe.2G114900
Prupe.2G278100 Prupe.3G026500 Prupe.2G228500 Prupe.4G128700 Prupe.1G367300 Prupe.7G020500 Prupe.1G209300 Prupe.6G039200 Prupe.2G140200 Prupe.6G242100 Prupe.1G267200 Prupe.2G103400 Prupe.1G106900 Prupe.3G124900 Prupe.3G021000 Prupe.1G532600 Prupe.6G127400 Prupe.7G108300 Prupe.3G239700 Prupe.1G397000 Prupe.5G046000 Prupe.7G217100 Prupe.3G007600 Prupe.3G117100 Prupe.2G203500
Prupe.4G274300 Prupe.2G105900 Prupe.3G040600 Prupe.2G002600 Prupe.7G151800 Prupe.8G200200 Prupe.4G260000 Prupe.6G350300 Prupe.5G039800 Prupe.3G025300 Prupe.7G070200 Prupe.6G348500 Prupe.1G138100 Prupe.3G311200 Prupe.7G241000 Prupe.7G270600 Prupe.7G153600 Prupe.2G296100 Prupe.4G122600 Prupe.3G273600 Prupe.1G163600 Prupe.8G104800 Prupe.2G058400 Prupe.1G201600 Prupe.1G437600
Prupe.3G032200 Prupe.8G202200 Prupe.6G090000 Prupe.6G054800 Prupe.6G304500 Prupe.3G228500 Prupe.8G034300 Prupe.2G320300 Prupe.1G298000 Prupe.2G295700 Prupe.8G143800 Prupe.7G067600 Prupe.2G180800 Prupe.3G266900 Prupe.7G212900 Prupe.8G169800 Prupe.6G360400 Prupe.6G027600 Prupe.5G120600 Prupe.1G138700 Prupe.6G051000 Prupe.2G192000 Prupe.1G537300 Prupe.3G012400 Prupe.2G028200
Prupe.2G211600 Prupe.7G102300 Prupe.1G307200 Prupe.1G343200 Prupe.2G073500 Prupe.6G248000 Prupe.1G257300 Prupe.6G327100 Prupe.1G268900 Prupe.8G115000 Prupe.4G011800 Prupe.7G175200 Prupe.5G147600 Prupe.4G187600 Prupe.1G171300 Prupe.8G144600 Prupe.1G405600 Prupe.7G118700 Prupe.8G157400 Prupe.8G028700 Prupe.3G008900 Prupe.3G230200 Prupe.8G051600 Prupe.8G007200 Prupe.7G264700
Prupe.6G037000 Prupe.8G148900 Prupe.7G078400 Prupe.8G264400 Prupe.6G233300 Prupe.1G028900 Prupe.8G076800 Prupe.4G071600 Prupe.4G152600 Prupe.6G284600 Prupe.1G449700 Prupe.5G221900 Prupe.2G114300 Prupe.1G189900 Prupe.4G003300 Prupe.8G117100 Prupe.6G314200 Prupe.7G215800 Prupe.3G061000 Prupe.1G303300 Prupe.4G097600 Prupe.2G302100 Prupe.5G159400 Prupe.6G289400 Prupe.4G106700
Prupe.8G196000 Prupe.7G154700 Prupe.5G003500 Prupe.8G222500 Prupe.3G189800 Prupe.5G042400 Prupe.5G038800 Prupe.1G165400 Prupe.7G266200 Prupe.6G075800 Prupe.1G035700 Prupe.7G136000 Prupe.1G363300 Prupe.6G161900 Prupe.4G225200 Prupe.5G227500 Prupe.1G312600 Prupe.1G550600 Prupe.1G359200 Prupe.7G055400 Prupe.4G164900 Prupe.8G247100 Prupe.8G133500 Prupe.2G215900 Prupe.2G158400
Prupe.1G106800 Prupe.3G073000 Prupe.1G234200 Prupe.2G063300 Prupe.8G003300 Prupe.2G207600 Prupe.2G186100 Prupe.1G357300 Prupe.3G051000 Prupe.6G358100 Prupe.5G188000 Prupe.8G051100 Prupe.2G050600 Prupe.3G100300 Prupe.4G116400 Prupe.4G257700 Prupe.7G181900 Prupe.1G265700 Prupe.7G101400 Prupe.1G287600 Prupe.4G052000 Prupe.3G151600 Prupe.3G244200 Prupe.7G176900 Prupe.1G462700
Prupe.4G069800 Prupe.2G283900 Prupe.1G292400 Prupe.7G078000 Prupe.3G132100 Prupe.3G231000 Prupe.4G013300 Prupe.2G005500 Prupe.6G162700 Prupe.8G022500 Prupe.2G128000 Prupe.1G129400 Prupe.1G032800 Prupe.3G166700 Prupe.5G060500 Prupe.4G134900 Prupe.6G209400 Prupe.1G423800 Prupe.3G282200 Prupe.1G527600 Prupe.8G230600 Prupe.5G232100 Prupe.2G006800 Prupe.4G123400 Prupe.3G119700
Prupe.4G120100 Prupe.6G281900 Prupe.1G251200 Prupe.4G284200 Prupe.5G178400 Prupe.6G355700 Prupe.3G106200 Prupe.1G144700 Prupe.4G165800 Prupe.2G328200 Prupe.3G045100 Prupe.5G168100 Prupe.3G244600 Prupe.6G201800 Prupe.1G468800 Prupe.1G001200 Prupe.8G100900 Prupe.7G178900 Prupe.1G002000 Prupe.3G213400 Prupe.1G421900 Prupe.3G078600 Prupe.6G140900 Prupe.6G140100 Prupe.4G020700
Prupe.7G034500 Prupe.1G045600 Prupe.6G137900 Prupe.4G162300 Prupe.1G031500 Prupe.3G088500 Prupe.5G036900 Prupe.5G151600 Prupe.8G121000 Prupe.5G039900 Prupe.6G336500 Prupe.2G136200 Prupe.2G001100 Prupe.2G085500 Prupe.4G027900 Prupe.4G247600 Prupe.4G212700 Prupe.3G144700 Prupe.8G163200 Prupe.1G320200 Prupe.8G015200 Prupe.7G265400 Prupe.1G374300 Prupe.6G159400 Prupe.7G128900
Prupe.3G260800 Prupe.1G172700 Prupe.3G197600 Prupe.7G022500 Prupe.4G246400 Prupe.3G112000 Prupe.2G018800 Prupe.6G353700 Prupe.1G535000 Prupe.1G425400 Prupe.6G352000 Prupe.4G210800 Prupe.7G098900 Prupe.1G403700 Prupe.3G314200 Prupe.6G031600 Prupe.5G190700 Prupe.1G173600 Prupe.6G186700 Prupe.1G039100 Prupe.7G161500 Prupe.4G187000 Prupe.1G183100 Prupe.2G049500 Prupe.2G163500
Prupe.3G093700 Prupe.8G254300 Prupe.2G155800 Prupe.3G118200 Prupe.1G566500 Prupe.8G194800 Prupe.8G017600 Prupe.1G427400 Prupe.1G299700 Prupe.2G308800 Prupe.7G016800 Prupe.7G225600 Prupe.1G167200 Prupe.8G204400 Prupe.4G140300 Prupe.2G310900 Prupe.7G079300 Prupe.1G119300 Prupe.7G251200 Prupe.I000700 Prupe.4G004700 Prupe.2G143800 Prupe.7G244200 Prupe.3G099000 Prupe.4G204000
Prupe.5G226000 Prupe.3G286200 Prupe.4G130600 Prupe.2G276900 Prupe.8G125000 Prupe.5G028600 Prupe.3G295700 Prupe.1G505100 Prupe.2G024100 Prupe.8G025200 Prupe.3G185600 Prupe.4G272000 Prupe.1G488800 Prupe.4G182100 Prupe.7G050600 Prupe.3G264000 Prupe.8G044500 Prupe.2G011900 Prupe.7G232300 Prupe.4G194300 Prupe.2G146500 Prupe.2G199900 Prupe.5G095000 Prupe.2G315700 Prupe.6G248600
Prupe.1G487700 Prupe.3G217500 Prupe.4G222500 Prupe.3G208400 Prupe.4G091100 Prupe.2G061200 Prupe.5G177700 Prupe.7G259300 Prupe.1G434000 Prupe.8G116900 Prupe.1G325300 Prupe.1G298200 Prupe.5G036000 Prupe.7G260900 Prupe.4G006100 Prupe.1G437400 Prupe.8G125600 Prupe.1G276700 Prupe.3G107400 Prupe.7G198200 Prupe.7G055200 Prupe.6G036900 Prupe.4G106500 Prupe.1G337800 Prupe.1G378900
Prupe.5G118500 Prupe.8G176300 Prupe.4G243500 Prupe.7G024500 Prupe.3G256000 Prupe.1G221600 Prupe.7G103400 Prupe.1G009100 Prupe.1G314500 Prupe.1G507200 Prupe.8G123000 Prupe.4G024400 Prupe.4G056100 Prupe.1G342800 Prupe.6G106900 Prupe.3G177900 Prupe.1G284000 Prupe.2G125300 Prupe.1G438900 Prupe.3G003100 Prupe.3G001400 Prupe.3G076100 Prupe.3G092500 Prupe.5G005400 Prupe.6G134000
Prupe.7G244800 Prupe.2G145800 Prupe.6G196000 Prupe.4G233900 Prupe.7G217900 Prupe.5G092600 Prupe.3G188100 Prupe.4G163400 Prupe.7G121300 Prupe.8G210200 Prupe.I005100 Prupe.7G144200 Prupe.6G101800 Prupe.1G082000 Prupe.2G196200 Prupe.3G156800 Prupe.3G314900 Prupe.5G055400 Prupe.4G171600 Prupe.7G143400 Prupe.3G143900 Prupe.5G134800 Prupe.7G247500 Prupe.1G036000 Prupe.7G077300
Prupe.1G237900 Prupe.1G586500 Prupe.1G396500 Prupe.1G291800 Prupe.7G159000 Prupe.4G211900 Prupe.2G079500 Prupe.5G048600 Prupe.6G350900 Prupe.1G028500 Prupe.8G166200 Prupe.4G069500 Prupe.7G236400 Prupe.6G112000 Prupe.1G346500 Prupe.7G069100 Prupe.1G194000 Prupe.1G424600 Prupe.2G253900 Prupe.1G004800 Prupe.3G026600 Prupe.7G117400 Prupe.3G085100 Prupe.8G250300 Prupe.3G130600
Prupe.4G104800 Prupe.8G179700 Prupe.3G211700 Prupe.7G269800 Prupe.4G214900 Prupe.6G206100 Prupe.1G003300 Prupe.1G102700 Prupe.2G312800 Prupe.3G259400 Prupe.8G138800 Prupe.5G160700 Prupe.6G230500 Prupe.4G215600 Prupe.2G154300 Prupe.7G207700 Prupe.8G032000 Prupe.3G061300 Prupe.3G245400 Prupe.7G013900 Prupe.5G112800 Prupe.3G247400 Prupe.7G124600 Prupe.4G162600 Prupe.8G195000
Prupe.2G047800 Prupe.7G175300 Prupe.3G134300 Prupe.1G228300 Prupe.6G068800 Prupe.1G090600 Prupe.1G328900 Prupe.3G205900 Prupe.8G174300 Prupe.1G266200 Prupe.2G141700 Prupe.7G215900 Prupe.2G280800 Prupe.2G039800 Prupe.1G154700 Prupe.3G119500 Prupe.3G086900 Prupe.8G023700 Prupe.7G214200 Prupe.8G158900 Prupe.7G132100 Prupe.3G055000 Prupe.1G071000 Prupe.8G118300 Prupe.1G378300
Prupe.2G292300 Prupe.2G040600 Prupe.2G096300 Prupe.4G288600 Prupe.2G100700 Prupe.4G019500 Prupe.1G398300 Prupe.8G047400 Prupe.7G042000 Prupe.3G312600 Prupe.4G220600 Prupe.5G107500 Prupe.1G097800 Prupe.8G223500 Prupe.8G272100 Prupe.8G033600 Prupe.7G222000 Prupe.4G237900 Prupe.2G087300 Prupe.6G348800 Prupe.1G130900 Prupe.6G014200 Prupe.1G212300 Prupe.5G075700 Prupe.1G308200
Prupe.3G248400 Prupe.4G140100 Prupe.1G120300 Prupe.7G025900 Prupe.1G172200 Prupe.7G174900 Prupe.5G047800 Prupe.5G063200 Prupe.8G041400 Prupe.5G065000 Prupe.2G007100 Prupe.5G012500 Prupe.7G177200 Prupe.1G452200 Prupe.3G144600 Prupe.2G244000 Prupe.6G213500 Prupe.6G256700 Prupe.6G351600 Prupe.4G167600 Prupe.8G098200 Prupe.1G180700 Prupe.8G265200 Prupe.6G333200 Prupe.4G022200
Prupe.6G037300 Prupe.1G272300 Prupe.1G267000 Prupe.1G289900 Prupe.4G111400 Prupe.7G181600 Prupe.6G164400 Prupe.1G279100 Prupe.1G438600 Prupe.1G239300 Prupe.6G215100 Prupe.3G272000 Prupe.7G030300 Prupe.8G034700 Prupe.3G100800 Prupe.1G273500 Prupe.1G154100 Prupe.6G068100 Prupe.2G039900 Prupe.8G016000 Prupe.4G200600 Prupe.2G083200 Prupe.1G342900 Prupe.4G124300 Prupe.6G287100
Prupe.6G213400 Prupe.8G206800 Prupe.5G161500 Prupe.2G296600 Prupe.7G019000 Prupe.2G322100 Prupe.2G017000 Prupe.8G225800 Prupe.8G165700 Prupe.1G187400 Prupe.7G257600 Prupe.6G348100 Prupe.1G164700 Prupe.1G585200 Prupe.3G089500 Prupe.1G429700 Prupe.1G056700 Prupe.2G029900 Prupe.3G305900 Prupe.4G157100 Prupe.8G052700 Prupe.1G516000 Prupe.2G201700 Prupe.5G077100 Prupe.3G235400
Prupe.8G163400 Prupe.3G162800 Prupe.8G022700 Prupe.3G301300 Prupe.1G063300 Prupe.3G009900 Prupe.6G209500 Prupe.6G198700 Prupe.7G090800 Prupe.1G010100 Prupe.1G091600 Prupe.3G135100 Prupe.7G172100 Prupe.1G374500 Prupe.2G127400 Prupe.1G379200 Prupe.5G025900 Prupe.2G038900 Prupe.2G271500 Prupe.1G089100 Prupe.8G063100 Prupe.2G260700 Prupe.7G051700 Prupe.7G059600 Prupe.4G271900
Prupe.2G094600 Prupe.1G397200 Prupe.1G061500 Prupe.6G043200 Prupe.4G080200 Prupe.8G198500 Prupe.3G141300 Prupe.7G247600 Prupe.6G126200 Prupe.3G164900 Prupe.1G491700 Prupe.8G049900 Prupe.2G150600 Prupe.7G048800 Prupe.8G202600 Prupe.7G131800 Prupe.6G071800 Prupe.1G583000 Prupe.3G042100 Prupe.4G009500 Prupe.4G151700 Prupe.4G104500 Prupe.4G281000 Prupe.7G151300 Prupe.5G097200
Prupe.6G069300 Prupe.5G125600 Prupe.6G138600 Prupe.1G291300 Prupe.8G037900 Prupe.1G209100 Prupe.3G125500 Prupe.5G024900 Prupe.3G112300 Prupe.2G071800 Prupe.7G072100 Prupe.6G141800 Prupe.3G176800 Prupe.2G296300 Prupe.1G405000 Prupe.1G417400 Prupe.5G054200 Prupe.8G053800 Prupe.3G266700 Prupe.8G195800 Prupe.4G225800 Prupe.3G165700 Prupe.2G261000 Prupe.3G056300 Prupe.5G231700
Prupe.6G183600 Prupe.1G286700 Prupe.2G304600 Prupe.4G080100 Prupe.5G227300 Prupe.1G472600 Prupe.6G053600 Prupe.2G096600 Prupe.8G267700 Prupe.3G182000 Prupe.3G132200 Prupe.3G077400 Prupe.3G039100 Prupe.4G099900 Prupe.2G100000 Prupe.2G126900 Prupe.5G066900 Prupe.5G098800 Prupe.2G213600 Prupe.2G005400 Prupe.4G039000 Prupe.1G541300 Prupe.6G345500 Prupe.1G068300 Prupe.8G164400
Prupe.1G155900 Prupe.3G240200 Prupe.7G157000 Prupe.1G517700 Prupe.1G571000 Prupe.3G150900 Prupe.8G095100 Prupe.2G325400 Prupe.3G246300 Prupe.2G271900 Prupe.6G061600 Prupe.4G084100 Prupe.1G062100 Prupe.6G202400 Prupe.7G178800 Prupe.3G038300 Prupe.7G180400 Prupe.4G042800 Prupe.1G480400 Prupe.5G231900 Prupe.4G090900 Prupe.1G030200 Prupe.1G323200 Prupe.4G091500 Prupe.1G093700
Prupe.3G221400 Prupe.7G059300 Prupe.1G150300 Prupe.2G078400 Prupe.1G026300 Prupe.1G483800 Prupe.3G044100 Prupe.2G330100 Prupe.4G041300 Prupe.1G190300 Prupe.1G369400 Prupe.1G358800 Prupe.3G109400 Prupe.1G505300 Prupe.6G068500 Prupe.6G167500 Prupe.1G524000 Prupe.3G045800 Prupe.6G107700 Prupe.2G071100 Prupe.2G312100 Prupe.2G308200 Prupe.2G267800 Prupe.5G148700 Prupe.8G267500
Prupe.6G073900 Prupe.8G106700 Prupe.2G115200 Prupe.2G014900 Prupe.1G347300 Prupe.1G465600 Prupe.7G261400 Prupe.8G263700 Prupe.1G402900 Prupe.5G027800 Prupe.5G145200 Prupe.1G357600 Prupe.6G296700 Prupe.2G220300 Prupe.7G146500 Prupe.5G053700 Prupe.3G220200 Prupe.3G015900 Prupe.2G119400 Prupe.2G313800 Prupe.6G240300 Prupe.1G004500 Prupe.2G052200 Prupe.1G175000 Prupe.5G054000
Prupe.7G018500 Prupe.7G266000 Prupe.7G251700 Prupe.5G088800 Prupe.1G573400 Prupe.7G189800 Prupe.6G254000 Prupe.1G458600 Prupe.1G482700 Prupe.6G269500 Prupe.5G071300 Prupe.1G249200 Prupe.3G271900 Prupe.4G169400 Prupe.1G556800 Prupe.2G133300 Prupe.2G056300 Prupe.3G243900 Prupe.6G143200 Prupe.4G227000 Prupe.4G135400 Prupe.2G147000 Prupe.2G091000 Prupe.8G114300 Prupe.6G159700
Prupe.5G036100 Prupe.4G121100 Prupe.8G116700 Prupe.7G030700 Prupe.3G017100 Prupe.4G032400 Prupe.3G000300 Prupe.8G186900 Prupe.2G255600 Prupe.1G549400 Prupe.1G517600 Prupe.1G389500 Prupe.7G052900 Prupe.3G161000 Prupe.6G027200 Prupe.5G060100 Prupe.6G344700 Prupe.2G154500 Prupe.2G232800 Prupe.1G205700 Prupe.1G447700 Prupe.1G463200 Prupe.3G034900 Prupe.6G165000 Prupe.2G266800
Prupe.1G027400 Prupe.8G035800 Prupe.2G079000 Prupe.2G309400 Prupe.6G319400 Prupe.4G059500 Prupe.7G171400 Prupe.5G217100 Prupe.1G147400 Prupe.1G441400 Prupe.5G031300 Prupe.5G156800 Prupe.3G156700 Prupe.4G196700 Prupe.2G271600 Prupe.2G017800 Prupe.8G055800 Prupe.6G010700 Prupe.6G159000 Prupe.6G219300 Prupe.6G157100 Prupe.6G308000 Prupe.4G090000 Prupe.3G303700 Prupe.6G144200
Prupe.4G060800 Prupe.7G087400 Prupe.8G013300 Prupe.3G054400 Prupe.1G100800 Prupe.1G351900 Prupe.8G053500 Prupe.2G023700 Prupe.1G356300 Prupe.3G136600 Prupe.3G187800 Prupe.1G006800 Prupe.4G051700 Prupe.4G254300 Prupe.2G068200 Prupe.6G084200 Prupe.4G148600 Prupe.6G162600 Prupe.7G062000 Prupe.1G516600 Prupe.1G275800 Prupe.8G118800 Prupe.4G085600 Prupe.4G080800 Prupe.7G112100
Prupe.6G039400 Prupe.2G131800 Prupe.6G142300 Prupe.8G101700 Prupe.8G050900 Prupe.1G210300 Prupe.1G077000 Prupe.2G163800 Prupe.3G315700 Prupe.6G090200 Prupe.6G279400 Prupe.1G088500 Prupe.5G031900 Prupe.4G041200 Prupe.6G245400 Prupe.4G150200 Prupe.1G339700 Prupe.1G241800 Prupe.6G160600 Prupe.7G225200 Prupe.2G074100 Prupe.2G151500 Prupe.1G464900 Prupe.6G108900 Prupe.7G269200
Prupe.2G243000 Prupe.5G191300 Prupe.1G546900 Prupe.6G113300 Prupe.1G502300 Prupe.2G172900 Prupe.1G189200 Prupe.8G135600 Prupe.5G020100 Prupe.5G072900 Prupe.6G069100 Prupe.1G381200 Prupe.5G185900 Prupe.1G269200 Prupe.7G074500 Prupe.8G193500 Prupe.6G194000 Prupe.3G242100 Prupe.2G283600 Prupe.2G069000 Prupe.1G262400 Prupe.1G211900 Prupe.7G161300 Prupe.5G158300 Prupe.1G001500
Prupe.6G258500 Prupe.3G269300 Prupe.5G090400 Prupe.3G034500 Prupe.2G020600 Prupe.4G243700 Prupe.6G289700 Prupe.1G542900 Prupe.1G556900 Prupe.4G125800 Prupe.2G018400 Prupe.7G248800 Prupe.8G005800 Prupe.6G184500 Prupe.3G102500 Prupe.5G063800 Prupe.5G182300 Prupe.1G354900 Prupe.1G403500 Prupe.4G075400 Prupe.8G115700 Prupe.6G178300 Prupe.1G112200 Prupe.6G244800 Prupe.1G347600
Prupe.8G038100 Prupe.8G226100 Prupe.2G138000 Prupe.8G110900 Prupe.7G074800 Prupe.8G142200 Prupe.3G134600 Prupe.5G035800 Prupe.2G177200 Prupe.5G040300 Prupe.6G154600 Prupe.2G274000 Prupe.2G041300 Prupe.6G300200 Prupe.6G001700 Prupe.8G149800 Prupe.1G579300 Prupe.1G151100 Prupe.3G007800 Prupe.4G166700 Prupe.4G280000 Prupe.1G401000 Prupe.4G280400 Prupe.7G126100 Prupe.4G069300
Prupe.1G107200 Prupe.8G256700 Prupe.4G074700 Prupe.1G218900 Prupe.2G028300 Prupe.1G536300 Prupe.4G210600 Prupe.8G198300 Prupe.6G213200 Prupe.8G061600 Prupe.6G318700 Prupe.1G046400 Prupe.4G088900 Prupe.7G250100 Prupe.8G143200 Prupe.3G157400 Prupe.4G139100 Prupe.4G161300 Prupe.1G474600 Prupe.7G229700 Prupe.5G043800 Prupe.8G257000 Prupe.6G124200 Prupe.4G107400 Prupe.2G288500
Prupe.5G228900 Prupe.3G277400 Prupe.5G211200 Prupe.7G052600 Prupe.3G053600 Prupe.7G140300 Prupe.2G016400 Prupe.8G003000 Prupe.8G224400 Prupe.2G053800 Prupe.3G058500 Prupe.6G270000 Prupe.3G085000 Prupe.7G053600 Prupe.6G224800 Prupe.8G265400 Prupe.2G058000 Prupe.1G183800 Prupe.2G168900 Prupe.1G188800 Prupe.2G037500 Prupe.1G161100 Prupe.8G090700 Prupe.2G279600 Prupe.3G166900
Prupe.4G009600 Prupe.8G115500 Prupe.5G062000 Prupe.6G071200 Prupe.8G172200 Prupe.8G216600 Prupe.6G186800 Prupe.1G286500 Prupe.4G087900 Prupe.2G304300 Prupe.4G097700 Prupe.2G193600 Prupe.6G020700 Prupe.7G261300 Prupe.7G091700 Prupe.4G055000 Prupe.6G199100 Prupe.5G115200 Prupe.5G225400 Prupe.4G276600 Prupe.6G184100 Prupe.7G179900 Prupe.5G005300 Prupe.7G210300 Prupe.3G075100
Prupe.6G364900 Prupe.7G004800 Prupe.1G571600 Prupe.7G248200 Prupe.1G277700 Prupe.8G163300 Prupe.6G328800 Prupe.8G225300 Prupe.1G467900 Prupe.2G092800 Prupe.4G083700 Prupe.3G100200 Prupe.1G053700 Prupe.2G197500 Prupe.1G559600 Prupe.1G177500 Prupe.3G161800 Prupe.1G181300 Prupe.1G097100 Prupe.5G163900 Prupe.1G222600 Prupe.2G072400 Prupe.3G284800 Prupe.7G052200 Prupe.2G091600
Prupe.2G168800 Prupe.3G297100 Prupe.I002100 Prupe.3G218600 Prupe.8G205200 Prupe.5G092900 Prupe.1G214800 Prupe.7G190200 Prupe.2G232700 Prupe.1G444100 Prupe.1G376600 Prupe.7G267900 Prupe.1G519800 Prupe.2G289100 Prupe.4G262000 Prupe.4G087700 Prupe.2G203400 Prupe.4G078900 Prupe.1G285700 Prupe.4G057400 Prupe.4G051000 Prupe.1G165700 Prupe.5G119300 Prupe.2G201000 Prupe.2G316600
Prupe.4G051100 Prupe.4G148500 Prupe.3G191800 Prupe.2G075800 Prupe.1G147100 Prupe.6G156600 Prupe.1G253100 Prupe.3G156400 Prupe.2G023100 Prupe.4G000900 Prupe.1G491200 Prupe.6G313700 Prupe.6G111600 Prupe.4G026000 Prupe.5G055600 Prupe.4G183200 Prupe.3G030200 Prupe.3G035500 Prupe.3G262300 Prupe.6G056200 Prupe.1G470100 Prupe.8G110300 Prupe.2G218100 Prupe.2G087600 Prupe.1G216700
Prupe.1G380400 Prupe.4G232600 Prupe.1G221200 Prupe.2G113600 Prupe.3G138000 Prupe.6G143100 Prupe.1G315700 Prupe.3G235100 Prupe.3G222300 Prupe.1G278700 Prupe.8G062600 Prupe.4G225300 Prupe.4G003100 Prupe.1G167100 Prupe.6G020900 Prupe.6G235800 Prupe.2G108900 Prupe.7G185800 Prupe.2G080300 Prupe.8G186400 Prupe.1G473900 Prupe.8G255800 Prupe.3G070300 Prupe.2G306300 Prupe.5G192600
Prupe.1G008300

Regulon: Prupe.2G151200 targets
